A KEGG organism pathway
Organism: Phocaeicola salanitronis (Prokaryotes > Bacteria > Bacteroidota > Phocaeicola)
The steps and any description are KEGG's general ones. This genome's genes are matched to them by orthology.

## Reaction sequence 1
Step 1: Propanoyl-CoA => (S)-Methylmalonyl-CoA. ATP + Propanoyl-CoA + HCO3- <=> ADP + Orthophosphate + (S)-Methylmalonyl-CoA (R01859, EC 6.4.1.3). Catalysed by propionyl-CoA carboxylase beta subunit: Bacsa_0809.
Step 2: (S)-Methylmalonyl-CoA <=> (R)-Methylmalonyl-CoA. (R)-Methylmalonyl-CoA <=> (S)-Methylmalonyl-CoA (R02765, EC 5.1.99.1). Catalysed by methylmalonyl-CoA/ethylmalonyl-CoA epimerase: Bacsa_2931.
Step 3: (R)-Methylmalonyl-CoA <=> Succinyl-CoA (R00833, EC 5.4.99.2). Catalysed by methylmalonyl-CoA mutase: Bacsa_0551, Bacsa_0553.

## Further reactions
- Oxaloacetate + Propanoyl-CoA <=> 2-Methylcitrate. 2-Methylcitrate + CoA <=> Propanoyl-CoA + Oxaloacetate + H2O (R00931, EC 2.3.3.5). Catalysed by 2-methylcitrate synthase: Bacsa_0107.
- (Z)-But-2-ene-1,2,3-tricarboxylate <=> (2S,3R)-3-Hydroxybutane-1,2,3-tricarboxylate. (2S,3R)-3-Hydroxybutane-1,2,3-tricarboxylate <=> (Z)-But-2-ene-1,2,3-tricarboxylate + H2O (R04425, EC 4.2.1.99). Catalysed by aconitate hydratase A / 2-methylisocitrate dehydratase: Bacsa_0109.
- Propanoyl-CoA <=> Propionyladenylate. Propionyladenylate + CoA <=> AMP + Propanoyl-CoA (R00926, EC 6.2.1.1). Catalysed by acetyl-CoA synthetase: Bacsa_1885.
- Propionyladenylate <=> Propanoate. ATP + Propanoate <=> Diphosphate + Propionyladenylate (R01354, EC 6.2.1.1). Catalysed by acetyl-CoA synthetase: Bacsa_1885.
- Propanoyl phosphate <=> Propanoyl-CoA. Propanoyl-CoA + Orthophosphate <=> Propanoyl phosphate + CoA (R00921, EC 2.3.1.8). Catalysed by phosphate acetyltransferase: Bacsa_1728.
- 2-Oxobutanoate <=> Propanoyl-CoA. 2-Oxobutanoate + CoA <=> Propanoyl-CoA + Formate (R06987, EC 2.3.1.54). Catalysed by formate C-acetyltransferase: Bacsa_0231.
- Enzyme N6-(dihydrolipoyl)lysine => Enzyme N6-(lipoyl)lysine. Enzyme N6-(dihydrolipoyl)lysine + NAD+ <=> Enzyme N6-(lipoyl)lysine + NADH + H+ (R07618, EC 1.8.1.4). Catalysed by dihydrolipoyl dehydrogenase: Bacsa_2427.
- Propanoate <=> Propanoyl phosphate. ATP + Propanoate <=> ADP + Propanoyl phosphate (R01353, EC 2.7.2.1). Catalysed by acetate kinase: Bacsa_1729.
- Acetyl-CoA => Malonyl-CoA. ATP + Acetyl-CoA + HCO3- <=> ADP + Orthophosphate + Malonyl-CoA (R00742, EC 6.4.1.2). Catalysed by acetyl-CoA carboxylase, biotin carboxylase subunit: Bacsa_0811.
- Propane-1,2-diol <=> (S)-Lactaldehyde. Propane-1,2-diol + NAD+ <=> (S)-Lactaldehyde + NADH + H+ (R02257, EC 1.1.1.77). Catalysed by lactaldehyde reductase: Bacsa_2637.

## Compounds on the reference map, across all species
Acetyl-CoA; Oxaloacetate; Succinate; Thiamin diphosphate; Malonyl-CoA; Succinyl-CoA; beta-Alanine; Propanoyl-CoA; 2-Oxobutanoate; Glycerone phosphate; Propanoate; (S)-Lactate; 3-Oxopropanoate; (S)-Lactaldehyde; Propanal; Acrylic acid; Methylglyoxal; Propane-1,2-diol; (S)-Methylmalonyl-CoA; Propynoate; Lactoyl-CoA; Propenoyl-CoA; 3-Hydroxypropanoate; (R)-Methylmalonyl-CoA; Methylmalonate; 2-Methylcitrate; beta-Alanyl-CoA; Propanoyl phosphate; (Z)-But-2-ene-1,2,3-tricarboxylate; (2S,3R)-3-Hydroxybutane-1,2,3-tricarboxylate; Hydroxyacetone; 3-Hydroxypropionyl-CoA; Propane-1-ol; Propionyladenylate; 2-Hydroxybutanoic acid; 3-Oxopropionyl-CoA; (S)-Methylmalonate semialdehyde; Enzyme N6-(lipoyl)lysine; Enzyme N6-(dihydrolipoyl)lysine; 2-(alpha-Hydroxypropyl)thiamine diphosphate; Enzyme N6-(S-propyldihydrolipoyl)lysine; 2-Methyl-trans-aconitate

The pathway described above: Propanoate metabolism - Phocaeicola salanitronis
KEGG pathway bsa00640
Class: Metabolism > Carbohydrate metabolism

## Related pathways
- Glycolysis / Gluconeogenesis; Citrate cycle (TCA cycle); Glycine, serine and threonine metabolism; Cysteine and methionine metabolism; Valine, leucine and isoleucine degradation; beta-Alanine metabolism; Pyruvate metabolism; C5-Branched dibasic acid metabolism; Pantothenate and CoA biosynthesis
